MapMan bin: RNA processing > RNA modification > mRNA methylation > adenosine N6-methylation > adenosine N6-methyltransferase complex > component MTA
Species: Triticum turgidum
Database: MapMan bin assignment (PLAZA 5.0)
Identifier: 16.5.8.1.1.1
Parent bin: RNA processing > RNA modification > mRNA methylation > adenosine N6-methylation > adenosine N6-methyltransferase complex

Genes assigned to this bin (2):
- TRITD6Av1G162620
- TRITD6Bv1G148150
